# Starch and sucrose metabolism - Ostreococcus lucimarinus
KEGG pathway olu00500
Organism: Ostreococcus lucimarinus (Eukaryotes > Plants > Green algae > Mamiellophyceae)
Genes are placed on KEGG's reference pathway by orthology. The organism may not use every step.
Class: Metabolism > Carbohydrate metabolism

Glycogen biosynthesis, glucose-1P => glycogen/starch (module M00854, complete in this genome)
Step 1: D-Glucose 1-phosphate => UDP-glucose. Reaction R00289. No gene is listed for this step.
Step 2: UDP-glucose => Amylose. UDP-glucose + Amylose <=> UDP + Amylose (R00292, EC 2.4.1.242). Catalysed by granule-bound starch synthase: OSTLU_49880.
Step 3: From the substrate of step 1: D-Glucose 1-phosphate => ADP-glucose. ATP + D-Glucose 1-phosphate <=> Diphosphate + ADP-glucose (R00948, EC 2.7.7.27). Catalysed by glucose-1-phosphate adenylyltransferase: OSTLU_35780, OSTLU_42209, OSTLU_32753.
Step 4: ADP-glucose => Amylose. ADP-glucose + Amylose <=> ADP + Amylose (R02421, EC 2.4.1.21, 2.4.1.242). Catalysed by starch synthase: OSTLU_41777, OSTLU_40458, OSTLU_41853, OSTLU_48511, OSTLU_41260; granule-bound starch synthase: OSTLU_49880.
Step 5: Amylose <=> Starch (R02110, EC 2.4.1.18). Catalysed by 1,4-alpha-glucan branching enzyme: OSTLU_45076, OSTLU_31320.

Glycogen degradation, glycogen => glucose-6P (module M00855, partly present)
Step 1: Starch => D-Glucose 1-phosphate. Starch + Orthophosphate <=> Amylose + D-Glucose 1-phosphate (R02111, EC 2.4.1.1). Catalysed by glycogen phosphorylase: OSTLU_14998, OSTLU_44172, OSTLU_25192; 4-alpha-glucanotransferase: OSTLU_44779, OSTLU_44388.
Step 2: D-Glucose 1-phosphate <=> D-Glucose 6-phosphate (R08639, EC 5.4.2.2). Catalysed by phosphoglucomutase: OSTLU_42958.

Further reactions
  Starch => Maltodextrin. Starch + n H2O <=> (n+1) Maltodextrin (R11261, EC 3.2.1.68). Catalysed by isoamylase: OSTLU_43578, OSTLU_19757, OSTLU_30244.
  D-Glucose => D-Glucose 6-phosphate. ATP + D-Glucose <=> ADP + D-Glucose 6-phosphate (R00299, EC 2.7.1.2). Catalysed by glucokinase: glk (OSTLU_119474).
  alpha,alpha-Trehalose => D-Glucose. alpha,alpha-Trehalose + H2O <=> 2 D-Glucose (R00010, EC 3.2.1.28). Catalysed by alpha,alpha-trehalase: OSTLU_38852.
  D-Glucose 6-phosphate <=> D-Fructose 6-phosphate (R00771, EC 5.3.1.9). Catalysed by glucose-6-phosphate isomerase: OSTLU_17428.
  UDP-glucose + D-Glucose 6-phosphate => alpha,alpha'-Trehalose 6-phosphate. UDP-glucose + alpha-D-Glucose 6-phosphate <=> UDP + alpha,alpha'-Trehalose 6-phosphate (R02737, EC 2.4.1.15). Catalysed by trehalose 6-phosphate synthase/phosphatase: OSTLU_51081, OSTLU_991.
  alpha,alpha'-Trehalose 6-phosphate => alpha,alpha-Trehalose. alpha,alpha'-Trehalose 6-phosphate + H2O <=> alpha,alpha-Trehalose + Orthophosphate (R02778, EC 3.1.3.12). Catalysed by trehalose 6-phosphate phosphatase: OSTLU_43599; trehalose 6-phosphate synthase/phosphatase: OSTLU_51081, OSTLU_991.
  Cellobiose => D-Glucose. Cellobiose + H2O <=> 2 D-Glucose (R00306, EC 3.2.1.21). Catalysed by beta-glucosidase: OSTLU_2583.
  Cellodextrin => Cellobiose + D-Glucose. Cellodextrin + (n-2) H2O <=> (n-2) D-Glucose + Cellobiose (R02887, EC 3.2.1.21). Catalysed by beta-glucosidase: OSTLU_2583.
  Starch <=> Dextrin + Maltose (R02112, EC 3.2.1.1, 3.2.1.2). Catalysed by alpha-amylase: OSTLU_36075, OSTLU_35756, OSTLU_18258, OSTLU_46693; beta-amylase: OSTLU_14648, OSTLU_2142.
  Maltose => D-Glucose + Amylose. Amylose + n D-Glucose <=> n Maltose (R05196, EC 2.4.1.25). Catalysed by 4-alpha-glucanotransferase: OSTLU_44779, OSTLU_44388.
  Maltodextrin => Maltose. Maltodextrin + H2O <=> Maltose (R11262, EC 3.2.1.1, 3.2.1.2). Catalysed by alpha-amylase: OSTLU_36075, OSTLU_35756, OSTLU_18258, OSTLU_46693; beta-amylase: OSTLU_14648, OSTLU_2142.
  D-Fructose => D-Fructose 6-phosphate. ATP + D-Fructose <=> ADP + D-Fructose 6-phosphate (R00760, EC 2.7.1.4). Catalysed by fructokinase: OSTLU_32817.
  UDP-glucose => 1,3-beta-D-Glucan. UDP-glucose + 1,3-beta-D-Glucan <=> UDP + 1,3-beta-D-Glucan (R03118, EC 2.4.1.34). Catalysed by 1,3-beta-glucan synthase: OSTLU_35458.
  beta-D-Glucoside => D-Glucose. beta-D-Glucoside + H2O <=> D-Glucose + ROH (R03527, EC 3.2.1.21). Catalysed by beta-glucosidase: OSTLU_2583.

Modules complete in this genome
  Glycogen biosynthesis, glucose-1P => glycogen/starch (M00854)
